Organism: Oryza sativa Kitaake
Source: MapMan bin assignment (PLAZA 5.0)

Genes assigned to this bin (1):
- OsKitaake01g297800

MapMan bin: Vesicle trafficking > ER export trafficking > vesicle tethering > TRAPP-I tethering complex > component TRAPPC5/TRS31
Identifier: 22.1.3.1.5
Parent bin: Vesicle trafficking > ER export trafficking > vesicle tethering > TRAPP-I tethering complex
